Peptidoglycan recycling in Aureimonas flava

Class: Cell wall biogenesis. Proteins placed by automatic annotation (unreviewed entries).

Member: anhydro-N-acetylmuramic acid kinase (EC 2.7.1.170). Genes: anmK (D3218_07755, A0A3A1WMN6)
  1,6-anhydro-N-acetyl-beta-muramate + ATP + H2O = N-acetyl-D-muramate 6-phosphate + ADP + H(+) [RHEA:24952]
